A KEGG organism pathway
Organism: Corynebacterium testudinoris (Prokaryotes > Bacteria > Actinomycetota > Corynebacterium)
Genes are placed on KEGG's reference pathway by orthology. The organism may not use every step.

Reaction sequence 1:
1) Very-long-chain acyl-CoA => Very-long-chain alpha-carboxyacyl-CoA. ATP + Very-long-chain acyl-CoA + HCO3- <=> ADP + Orthophosphate + Very-long-chain alpha-carboxyacyl-CoA (R13256, EC 6.4.1.-). Catalysed by acetyl-CoA/propionyl-CoA/long-chain acyl-CoA carboxylase, biotin carboxylase, biotin carboxyl carrier protein: CTEST_02500, CTEST_02810; long-chain acyl-CoA carboxylase carboxyl transferase subunit: CTEST_12355; propionyl-CoA/long-chain acyl-CoA carboxylase carboxyl transferase subunit: CTEST_02845, CTEST_02850; acyl-CoA carboxylase epsilon subunit: CTEST_02840.
2) New starting compound: Meromycolic acid => Meromycoloyl-[acp Pks13]. ATP + Meromycolic acid + Acyl-carrier protein <=> AMP + Diphosphate + Meromycoloyl-[acp Pks13] (R13274, EC 6.2.1.-). Catalysed by fatty acyl-AMP ligase FadD32: CTEST_12365.
3) Meromycoloyl-[acp Pks13] + Very-long-chain alpha-carboxyacyl-CoA + alpha,alpha-Trehalose => Trehalose mycolic-beta-ketoester. Meromycoloyl-[acp] + Very-long-chain alpha-carboxyacyl-CoA + alpha,alpha-Trehalose <=> Trehalose mycolic-beta-ketoester + CoA + CO2 + Acyl-carrier protein (R13275). Catalysed by polyketide synthase 13: pks13 (CTEST_12360).
4) Trehalose mycolic-beta-ketoester => Trehalose monomycolate. Trehalose monomycolate + NADP+ <=> Trehalose mycolic-beta-ketoester + NADPH + H+ (R13276). Catalysed by mycolic acid reductase: cmrA (CTEST_10465).
5) Trehalose monomycolate => Trehalose dimycolate. 2 Trehalose monomycolate <=> alpha,alpha-Trehalose + Trehalose dimycolate (R13277, EC 2.3.1.122). Catalysed by diacylglycerol O-acyltransferase / trehalose O-mycolyltransferase / mycolyltransferase Ag85: CTEST_12385.
6) From the product of step 4: Trehalose monomycolate => mAGP. Trehalose monomycolate + AGP <=> alpha,alpha-Trehalose + mAGP (R13278, EC 2.3.1.-). Catalysed by diacylglycerol O-acyltransferase / trehalose O-mycolyltransferase / mycolyltransferase Ag85: CTEST_12385.
7) From the product of step 4: Trehalose monomycolate + D-Glucose => Glucose monomycolate. Trehalose monomycolate + D-Glucose <=> alpha,alpha-Trehalose + Glucose monomycolate (R13280, EC 2.3.1.-). Catalysed by diacylglycerol O-acyltransferase / trehalose O-mycolyltransferase / mycolyltransferase Ag85: CTEST_12385.

Further reactions:
  Acetyl-CoA => Malonyl-CoA. ATP + Acetyl-CoA + HCO3- <=> ADP + Orthophosphate + Malonyl-CoA (R00742, EC 6.4.1.2). Catalysed by acetyl-CoA/propionyl-CoA/long-chain acyl-CoA carboxylase, biotin carboxylase, biotin carboxyl carrier protein: CTEST_02500, CTEST_02810.
  Malonyl-CoA + Acyl-carrier protein => Malonyl-[acyl-carrier protein]. Malonyl-CoA + Acyl-carrier protein <=> CoA + Malonyl-[acyl-carrier protein] (R01626, EC 2.3.1.-). Catalysed by fatty acid synthase, bacteria type: CTEST_01520, CTEST_10665.
  Apo-[acyl-carrier protein] => Acyl-carrier protein. CoA + Apo-[acyl-carrier protein] <=> Adenosine 3',5'-bisphosphate + Acyl-carrier protein (R01625, EC 2.7.8.7). Catalysed by holo-[acyl-carrier protein] synthase: acpS (CTEST_10660); enterobactin synthetase component D / holo-[acyl-carrier protein] synthase: CTEST_08040.

Other genes on the map:
  CTEST_09385: acyl carrier protein [K02078]

Compounds on the reference map, across all species:
Acetyl-CoA; D-Glucose; Malonyl-CoA; Acyl-carrier protein; alpha,alpha-Trehalose; Malonyl-[acyl-carrier protein]; Long-chain acyl-CoA; Apo-[acyl-carrier protein]; Long-chain acyl-[acyl-carrier protein]; Very-long-chain acyl-CoA; Glucose monomycolate; Very-long-chain alpha-carboxyacyl-CoA; Long-chain 3-oxoacyl-[acyl-carrier protein]; Long-chain (3R)-3-hydroxyacyl-[acyl-carrier protein]; Long-chain trans-2-enoyl-[acyl-carrier protein]; Very-long-chain acyl-[acyl-carrier protein]; Very-long-chain 3-oxoacyl-[acyl-carrier protein]; Very-long-chain (3R)-3-hydroxyacyl-[acyl-carrier protein]; Very-long-chain trans-2-enoyl-[acyl-carrier protein]; Ultra-long-chain mono-unsaturated acyl-[acyl-carrier protein]; Ultra-long-chain mono-unsaturated 3-oxo-fatty acyl-[acyl-carrier protein]; Ultra-long-chain mono-unsaturated (3R)-3-hydroxyacyl-[acyl-carrier protein]; Ultra-long-chain mono-unsaturated trans-2-enoyl-[acyl-carrier protein]; Ultra-long-chain di-unsaturated acyl-[acyl-carrier protein]; Ultra-long-chain di-unsaturated 3-oxo-fatty acyl-[acyl-carrier protein]; Ultra-long-chain di-unsaturated (3R)-3-hydroxyacyl-[acyl-carrier protein]; Ultra-long-chain di-unsaturated trans-2-enoyl-[acyl-carrier protein]; Meromycolic acid; Meromycoloyl-[acp Pks13]; Trehalose mycolic-beta-ketoester; Trehalose monomycolate; Trehalose dimycolate; Mycolic acid; mAGP

Name of this pathway: Mycolic acid biosynthesis - Corynebacterium testudinoris
KEGG pathway cted00074
Class: Metabolism > Lipid metabolism

Mycolic acids are alpha-alkyl, beta-hydroxy long-chain fatty acids, which are essential components of the cell walls of mycobacteria and related bacteria such as Nocardia and Rhodococcus. The structures of mycolic acids are composed of a meromycolic chain and an alpha-branch. Functional groups and carbon chain lengths vary depending on the genus, species and strain levels of bacteria. Corynebacteria also synthesize mycolic acids, called corynomycolic acids, which are shorter and less modified than mycobacterial mycolic acids. In mycobacteria, the biosynthetic pathway starts with de novo synthesis and elongation of fatty acids by FAS I and FAS II, respectively. FAS II products undergo further elongation, desaturation and modification to produce meromycolic acids, while carboxylation of very-long-chain acyl-CoA further elongated by FAS I yields carboxyacyl-CoA (alpha-branch). Mycolic beta-ketoester formed by condensation of the activated meromycolic chain and the carboxylated acyl chain, upon reduction, leads to the mature mycolate, TMM (trehalose monomycolate). Mycolyltransferase (Ag85) then catalyzes the transfer of a mycolate from TMM to the cell wall arabinogalactan and to other TMMs to form mAGP and TDM (trehalose dimycolate), respectively.

Modules complete in this genome:
  Mycolic acid biosynthesis, meromycolic acid + alpha-carboxyacyl-CoA + trehalose => TMM => TDM/mAGP/GMM (M00887)

Related pathways:
  Fatty acid biosynthesis; Starch and sucrose metabolism; Arabinogalactan biosynthesis - Mycobacterium
